Flp/Tad pili in Cereibacter sphaeroides KD131 KCTC 12085

Genome GCF_000021005.1 (Alphaproteobacteria); 9 of 12 orthologous groups present.

- CpaA, Flp/Tad pilus assembly peptidase CpaA/TadV (COG4960): RSKD131_RS01020 (WP_011337062.1, 167 aa)
- CpaB, Flp/Tad pilus assembly protein CpaB/RcpC (COG3745): RSKD131_RS01065 (WP_002722851.1, 274 aa)
- CpaC, Flp/Tad pilus assembly secretin CpaC/RcpA (COG4964): RSKD131_RS01060 (WP_012643557.1, 461 aa)
- CpaE, Flp/Tad pilus assembly ATPase CpaE/TadZ, contains N-terminal REC/TadZ_N domain (COG4963): RSKD131_RS01050 (WP_012643556.1, 423 aa)
- CpaF, Flp/Tad pilus assembly ATPase CpaF/TadA (COG4962): RSKD131_RS01045 (WP_012643555.1, 485 aa)
- TadB, Flp/Tad pilus assembly platform protein TadB (COG4965): RSKD131_RS01040 (WP_009563827.1, 322 aa)
- TadC, Flp/Tad pilus assembly platform protein TadC (COG2064): RSKD131_RS01035 (WP_011840422.1, 326 aa)
- TadD, Flp/Tad pilus assembly pilotin TadD, contains TPR repeats (COG5010): RSKD131_RS01025 (WP_002722834.1, 282 aa), RSKD131_RS19815 (WP_015923068.1, 338 aa)
- TadE, Flp/Tad pilus assembly protein TadE/TadG (TadG includes C-terminal von Willebrand factor A (vWFA) domain) (COG4961): RSKD131_RS08350 (WP_015920928.1, 566 aa), RSKD131_RS08355 (WP_011841407.1, 185 aa), RSKD131_RS08360 (WP_015920929.1, 178 aa)
Not found in this genome: Flp (COG3847), RcpB (COG6008), TadF (COG6007)
